Asparagine biosynthesis in Lawsonia intracellularis N343

Genome GCF_000331715.1 (Thermodesulfobacteriota); 1 of 2 orthologous groups present.

- AsnB, Asparagine synthetase B (glutamine-hydrolyzing) (COG0367; EC 6.3.5.4): LAW_RS06680 (WP_011527302.1, 626 aa)
Not found in this genome: AsnA (COG2502)
